GMP biosynthesis via salvage pathway in Vibrio palustris

Class: Purine metabolism. Proteins placed by automatic annotation (unreviewed entries).

Sub-pathway: GMP from guanine
Step 1 of 1: hypoxanthine phosphoribosyltransferase (EC 2.4.2.8); xanthine phosphoribosyltransferase (EC 2.4.2.22). Genes: gpt (VPAL9027_00136, A0A1R4AZX8)
  GMP + diphosphate = guanine + 5-phospho-alpha-D-ribose 1-diphosphate [RHEA:25424]
  IMP + diphosphate = hypoxanthine + 5-phospho-alpha-D-ribose 1-diphosphate [RHEA:17973]
  XMP + diphosphate = xanthine + 5-phospho-alpha-D-ribose 1-diphosphate [RHEA:10800]

Not placed at a step:
Member: inosine kinase (EC 2.7.1.73). Genes: gsk (VPAL9027_01269, A0A1R4B321)
  inosine + ATP = IMP + ADP + H(+) [RHEA:21140]
  guanosine + ATP = GMP + ADP + H(+) [RHEA:27710]
